A KEGG organism pathway
Organism: Methylacidimicrobium sp. AP8 (Prokaryotes > Bacteria > Verrucomicrobiota > Methylacidimicrobium)
Projected from a reference pathway through KEGG orthologs, so not all of it need apply to this organism.

[Reactions]
* UDP-N-acetyl-alpha-D-glucosamine => UDP-N-acetyl-3-(1-carboxyvinyl)-D-glucosamine. Phosphoenolpyruvate + UDP-N-acetyl-alpha-D-glucosamine <=> UDP-N-acetyl-3-(1-carboxyvinyl)-D-glucosamine + Orthophosphate (R00660, EC 2.5.1.7). Catalysed by UDP-N-acetylglucosamine 1-carboxyvinyltransferase: murA (MTHMO_0650).
* UDP-N-acetyl-3-(1-carboxyvinyl)-D-glucosamine => UDP-N-acetylmuramate. UDP-N-acetylmuramate + NAD+ <=> UDP-N-acetyl-3-(1-carboxyvinyl)-D-glucosamine + NADH + H+ (R03191, EC 1.3.1.98). Catalysed by UDP-N-acetylmuramate dehydrogenase: murB (MTHMO_0699).
* UDP-N-acetylmuramate => UDP-N-acetylmuramoyl-L-alanine. ATP + UDP-N-acetylmuramate + L-Alanine <=> ADP + Orthophosphate + UDP-N-acetylmuramoyl-L-alanine (R03193, EC 6.3.2.8). Catalysed by UDP-N-acetylmuramate--alanine ligase: murB (MTHMO_0607).
* UDP-N-acetylmuramoyl-L-alanyl-gamma-D-glutamyl-L-lysine + D-Alanyl-D-alanine => UDPMurNAc(oyl-L-Ala-D-gamma-Glu-L-Lys-D-Ala-D-Ala). ATP + UDP-N-acetylmuramoyl-L-alanyl-gamma-D-glutamyl-L-lysine + D-Alanyl-D-alanine <=> ADP + Orthophosphate + UDPMurNAc(oyl-L-Ala-D-gamma-Glu-L-Lys-D-Ala-D-Ala) (R04573, EC 6.3.2.10). Catalysed by UDP-N-acetylmuramoyl-tripeptide--D-alanyl-D-alanine ligase: murF (MTHMO_0602).
* UDPMurNAc(oyl-L-Ala-D-gamma-Glu-L-Lys-D-Ala-D-Ala) + di-trans,poly-cis-Undecaprenyl phosphate => MurAc(oyl-L-Ala-D-gamma-Glu-L-Lys-D-Ala-D-Ala)-diphospho-undecaprenol. UDPMurNAc(oyl-L-Ala-D-gamma-Glu-L-Lys-D-Ala-D-Ala) + di-trans,poly-cis-Undecaprenyl phosphate <=> UMP + MurAc(oyl-L-Ala-D-gamma-Glu-L-Lys-D-Ala-D-Ala)-diphospho-undecaprenol (R05629, EC 2.7.8.13). Catalysed by phospho-N-acetylmuramoyl-pentapeptide-transferase: mraY (MTHMO_0603).
* MurAc(oyl-L-Ala-D-gamma-Glu-L-Lys-D-Ala-D-Ala)-diphospho-undecaprenol => Undecaprenyl-diphospho-N-acetylmuramoyl-(N-acetylglucosamine)-L-alanyl-gamma-D-glutamyl-L-lysyl-D-alanyl-D-alanine. MurAc(oyl-L-Ala-D-gamma-Glu-L-Lys-D-Ala-D-Ala)-diphospho-undecaprenol + UDP-N-acetyl-alpha-D-glucosamine <=> Undecaprenyl-diphospho-N-acetylmuramoyl-(N-acetylglucosamine)-L-alanyl-gamma-D-glutamyl-L-lysyl-D-alanyl-D-alanine + UDP (R05662, EC 2.4.1.227). Catalysed by UDP-N-acetylglucosamine--N-acetylmuramyl-(pentapeptide) pyrophosphoryl-undecaprenol N-acetylglucosamine transferase: murG (MTHMO_0606).
* UDP-N-acetylmuramoyl-L-alanyl-D-glutamate => UDP-N-acetylmuramoyl-L-alanyl-gamma-D-glutamyl-meso-2,6-diaminopimelate. ATP + UDP-N-acetylmuramoyl-L-alanyl-D-glutamate + meso-2,6-Diaminoheptanedioate <=> ADP + Orthophosphate + UDP-N-acetylmuramoyl-L-alanyl-gamma-D-glutamyl-meso-2,6-diaminopimelate (R02788, EC 6.3.2.13). Catalysed by UDP-N-acetylmuramoyl-L-alanyl-D-glutamate--2,6-diaminopimelate ligase: murE (MTHMO_0601).
* UDP-N-acetylmuramoyl-L-alanyl-gamma-D-glutamyl-meso-2,6-diaminopimelate + D-Alanyl-D-alanine => UDP-N-acetylmuramoyl-L-alanyl-D-glutamyl-6-carboxy-L-lysyl-D-alanyl-D-alanine. ATP + UDP-N-acetylmuramoyl-L-alanyl-gamma-D-glutamyl-meso-2,6-diaminopimelate + D-Alanyl-D-alanine <=> ADP + Orthophosphate + UDP-N-acetylmuramoyl-L-alanyl-D-glutamyl-6-carboxy-L-lysyl-D-alanyl-D-alanine (R04617, EC 6.3.2.10). Catalysed by UDP-N-acetylmuramoyl-tripeptide--D-alanyl-D-alanine ligase: murF.
* UDP-N-acetylmuramoyl-L-alanyl-D-glutamyl-6-carboxy-L-lysyl-D-alanyl-D-alanine + di-trans,poly-cis-Undecaprenyl phosphate => Undecaprenyl-diphospho-N-acetylmuramoyl-L-alanyl-D-glutamyl-meso-2,6-diaminopimeloyl-D-alanyl-D-alanine. UDP-N-acetylmuramoyl-L-alanyl-D-glutamyl-6-carboxy-L-lysyl-D-alanyl-D-alanine + di-trans,poly-cis-Undecaprenyl phosphate <=> UMP + Undecaprenyl-diphospho-N-acetylmuramoyl-L-alanyl-D-glutamyl-meso-2,6-diaminopimeloyl-D-alanyl-D-alanine (R05630, EC 2.7.8.13). Catalysed by phospho-N-acetylmuramoyl-pentapeptide-transferase: mraY.
* Undecaprenyl-diphospho-N-acetylmuramoyl-L-alanyl-D-glutamyl-meso-2,6-diaminopimeloyl-D-alanyl-D-alanine => Undecaprenyl-diphospho-N-acetylmuramoyl-(N-acetylglucosamine)-L-alanyl-D-glutamyl-meso-2,6-diaminopimeloyl-D-alanyl-D-alanine. Undecaprenyl-diphospho-N-acetylmuramoyl-L-alanyl-D-glutamyl-meso-2,6-diaminopimeloyl-D-alanyl-D-alanine + UDP-N-acetyl-alpha-D-glucosamine <=> Undecaprenyl-diphospho-N-acetylmuramoyl-(N-acetylglucosamine)-L-alanyl-D-glutamyl-meso-2,6-diaminopimeloyl-D-alanyl-D-alanine + UDP (R05032, EC 2.4.1.227). Catalysed by UDP-N-acetylglucosamine--N-acetylmuramyl-(pentapeptide) pyrophosphoryl-undecaprenol N-acetylglucosamine transferase: murG.
* UDP-N-acetylmuramoyl-L-alanine => UDP-N-acetyl-alpha-D-muramoyl-L-alanyl-L-glutamate. ATP + UDP-N-acetylmuramoyl-L-alanine + L-Glutamate <=> ADP + Orthophosphate + UDP-N-acetyl-alpha-D-muramoyl-L-alanyl-L-glutamate (R12272, EC 6.3.2.53). Catalysed by UDP-N-acetylmuramoyl-L-alanine---L-glutamate ligase: murD (MTHMO_2232).
* UDP-N-acetyl-alpha-D-muramoyl-L-alanyl-L-glutamate => UDP-N-acetylmuramoyl-L-alanyl-D-glutamate. ATP + UDP-N-acetyl-alpha-D-muramoyl-L-alanyl-L-glutamate + H2O <=> AMP + Diphosphate + UDP-N-acetylmuramoyl-L-alanyl-D-glutamate (R12271, EC 5.1.1.23). Catalysed by UDP-N-acetyl-alpha-D-muramoyl-L-alanyl-L-glutamate epimerase: MTHMO_2233.
* UDP-N-acetyl-3-(1-carboxyvinyl)-D-glucosamine => UDP-N-acetylmuramate. UDP-N-acetylmuramate + NADP+ <=> UDP-N-acetyl-3-(1-carboxyvinyl)-D-glucosamine + NADPH + H+ (R03192, EC 1.3.1.98). Catalysed by UDP-N-acetylmuramate dehydrogenase: murB.
* D-Alanine <=> D-Alanyl-D-alanine. ATP + 2 D-Alanine <=> ADP + Orthophosphate + D-Alanyl-D-alanine (R01150, EC 6.3.2.4). Catalysed by D-alanine-D-alanine ligase: ddlB (MTHMO_0608).
* trans,trans-Farnesyl diphosphate => di-trans,poly-cis-Undecaprenyl diphosphate. trans,trans-Farnesyl diphosphate + 8 Isopentenyl diphosphate <=> di-trans,poly-cis-Undecaprenyl diphosphate + 8 Diphosphate (R06447, EC 2.5.1.31). Catalysed by undecaprenyl diphosphate synthase: uppS (MTHMO_0021).
* di-trans,poly-cis-Undecaprenyl diphosphate => di-trans,poly-cis-Undecaprenyl phosphate. di-trans,poly-cis-Undecaprenyl diphosphate + H2O <=> di-trans,poly-cis-Undecaprenyl phosphate + Orthophosphate (R05627, EC 3.6.1.27). Catalysed by undecaprenyl-diphosphatase: uppP (MTHMO_0728).

[Other genes on the map]
* ftsI (MTHMO_1866): Beta-lactamase [K05515; EC 3.4.16.4]
* MTHMO_0600: Cell division protein FtsI [K03587; EC 3.4.16.4]
* dacC (MTHMO_0260): D-alanyl-D-alanine carboxypeptidase [K07258; EC 3.4.16.4]
* dacC (MTHMO_0729): D-alanyl-D-alanine carboxypeptidase [K07258; EC 3.4.16.4]

The pathway described above: Peptidoglycan biosynthesis - Methylacidimicrobium sp. AP8
KEGG pathway meap00550
Class: Metabolism > Glycan biosynthesis and metabolism
